Organism: Ktedonobacter racemifer DSM 44963. Proteins placed by automatic annotation (unreviewed entries).

Member: pyridoxal 5'-phosphate synthase (glutamine hydrolyzing) (EC 4.3.3.6). Genes: pdxS (Krac_9163, D6TRB3)
  aldehydo-D-ribose 5-phosphate + D-glyceraldehyde 3-phosphate + L-glutamine = pyridoxal 5'-phosphate + L-glutamate + phosphate + 3 H2O + H(+) [RHEA:31507]
Member: pyridoxal 5'-phosphate synthase (glutamine hydrolyzing) (EC 4.3.3.6); glutaminase (EC 3.5.1.2). Genes: pdxT (Krac_9162, D6TRB2)
  aldehydo-D-ribose 5-phosphate + D-glyceraldehyde 3-phosphate + L-glutamine = pyridoxal 5'-phosphate + L-glutamate + phosphate + 3 H2O + H(+) [RHEA:31507]
  L-glutamine + H2O = L-glutamate + NH4(+) [RHEA:15889]

Pathway: pyridoxal 5'-phosphate biosynthesis (cofactor biosynthesis) in Ktedonobacter racemifer DSM 44963.
